Protein glycosylation in Ornithorhynchus anatinus

Class: Protein modification. Proteins placed by automatic annotation (unreviewed entries).

Member: D-ribitol-5-phosphate cytidylyltransferase (EC 2.7.7.40). Genes: CRPPA (A0A6I8N072)
  D-ribitol 5-phosphate + CTP + H(+) = CDP-L-ribitol + diphosphate [RHEA:12456]
  D-ribulose 5-phosphate + CTP + H(+) = CDP-D-ribulose + diphosphate [RHEA:53612]
  D-ribose 5-phosphate + CTP + H(+) = CDP-D-ribose + diphosphate [RHEA:53872]
Member: D-ribitol-5-phosphate cytidylyltransferase (EC 2.7.7.40). Genes: CRPPA (A0A6I8N0R1)
  D-ribitol 5-phosphate + CTP + H(+) = CDP-L-ribitol + diphosphate [RHEA:12456]
  D-ribose 5-phosphate + CTP + H(+) = CDP-D-ribose + diphosphate [RHEA:53872]
  D-ribulose 5-phosphate + CTP + H(+) = CDP-D-ribulose + diphosphate [RHEA:53612]
Member: alpha-1,6-mannosyl-glycoprotein 2-beta-N-acetylglucosaminyltransferase (EC 2.4.1.143). Genes: MGAT2 (F6TV00)
  an N(4)-{beta-D-GlcNAc-(1->2)-alpha-D-Man-(1->3)-[alpha-D-Man-(1->6)]-beta-D-Man-(1->4)-beta-D-GlcNAc-(1->4)-beta-D-GlcNAc}-L-asparaginyl-[protein] + UDP-N-acetyl-alpha-D-glucosamine = N(4)-{beta-D-GlcNAc-(1->2)-alpha-D-Man-(1->3)-[beta-D-GlcNAc-(1->2)-alpha-D-Man-(1->6)]-beta-D-Man-(1->4)-beta-D-GlcNAc-(1->4)-beta-D-GlcNAc}-L-asparaginyl-[protein] + UDP + H(+) [RHEA:12941]
Member: glycoprotein 6-alpha-L-fucosyltransferase (EC 2.4.1.68). Genes: FUT8 (F7F451)
  N(4)-{beta-D-GlcNAc-(1->2)-alpha-D-Man-(1->3)-[beta-D-GlcNAc-(1->2)-alpha-D-Man-(1->6)]-beta-D-Man-(1->4)-beta-D-GlcNAc-(1->4)-beta-D-GlcNAc}-L-asparaginyl-[protein] + GDP-beta-L-fucose = an N(4)-{beta-D-GlcNAc-(1->2)-alpha-D-Man-(1->3)-[beta-D-GlcNAc-(1->2)-alpha-D-Man-(1->6)]-beta-D-Man-(1->4)-beta-D-GlcNAc-(1->4)-[alpha-L-Fuc-(1->6)]-beta-D-GlcNAc}-L-asparaginyl-[protein] + GDP + H(+) [RHEA:12985]
Member: UDP-N-acetylglucosamine--dolichyl-phosphate N-acetylglucosaminephosphotransferase (EC 2.7.8.15). Genes: DPAGT1 (A0A6I8P0B5)
  a di-trans,poly-cis-dolichyl phosphate + UDP-N-acetyl-alpha-D-glucosamine = an N-acetyl-alpha-D-glucosaminyl-diphospho-di-trans,poly-cis-dolichol + UMP [RHEA:13289]
Member: dolichyldiphosphatase (EC 3.6.1.43). Genes: DOLPP1 (F7E622)
  a di-trans,poly-cis-dolichyl diphosphate + H2O = a di-trans,poly-cis-dolichyl phosphate + phosphate + H(+) [RHEA:14385]
Member: xylosylprotein 4-beta-galactosyltransferase (EC 2.4.1.133). Genes: B4GALT7 (F7GB23)
  3-O-(beta-D-xylosyl)-L-seryl-[protein] + UDP-alpha-D-galactose = 3-O-(beta-D-galactosyl-(1->4)-beta-D-xylosyl)-L-seryl-[protein] + UDP + H(+) [RHEA:15297]
Member: N-acetylgalactosaminide beta-1,3-galactosyltransferase (EC 2.4.1.122). Genes: C1GALT1 (A0A6I8MYT2)
  an N-acetyl-alpha-D-galactosaminyl derivative + UDP-alpha-D-galactose = a beta-D-galactosyl-(1->3)-N-acetyl-alpha-D-galactosaminyl derivative + UDP + H(+) [RHEA:15621]
  a 3-O-[N-acetyl-alpha-D-galactosaminyl]-L-threonyl-[protein] + UDP-alpha-D-galactose = a 3-O-[beta-D-galactosyl-(1->3)-N-acetyl-alpha-D-galactosaminyl]-L-threonyl-[protein] + UDP + H(+) [RHEA:56196]
  a 3-O-[N-acetyl-alpha-D-galactosaminyl]-L-seryl-[protein] + UDP-alpha-D-galactose = a 3-O-[beta-D-galactosyl-(1->3)-N-acetyl-alpha-D-galactosaminyl]-L-seryl-[protein] + UDP + H(+) [RHEA:56200]
Member: alpha-1,6-mannosyl-glycoprotein 6-beta-N-acetylglucosaminyltransferase (EC 2.4.1.155). Genes: MGAT5 (F6XX44)
  N(4)-{beta-D-GlcNAc-(1->2)-[beta-D-GlcNAc-(1->4)]-alpha-D-Man-(1->3)-[beta-D-GlcNAc-(1->2)-alpha-D-Man-(1->6)]-beta-D-Man-(1->4)-beta-D-GlcNAc-(1->4)-beta-D-GlcNAc}-L-asparaginyl-[protein] + UDP-N-acetyl-alpha-D-glucosamine = N(4)-{beta-D-GlcNAc-(1->2)-[beta-D-GlcNAc-(1->4)]-alpha-D-Man-(1->3)-[beta-D-GlcNAc-(1->2)-[beta-D-GlcNAc-(1->6)]-alpha-D-Man-(1->6)]-beta-D-Man-(1->4)-beta-D-GlcNAc-(1->4)-beta-D-GlcNAc}-L-asparaginyl-[protein] + UDP + H(+) [RHEA:16921]
Member: N-acetyllactosamine synthase (EC 2.4.1.90). Genes: B4GALT2 (F6WMT6), LOC100075607 (F7E1C5), B4GALT4 (A0A6I8NWM3), B4GALT1 (A0A6I8P3H2)
  N-acetyl-D-glucosamine + UDP-alpha-D-galactose = beta-D-galactosyl-(1->4)-N-acetyl-D-glucosamine + UDP + H(+) [RHEA:17745]
Member: N-acetyllactosamine synthase (EC 2.4.1.90); neolactotriaosylceramide beta-1,4-galactosyltransferase (EC 2.4.1.275); beta-N-acetylglucosaminylglycopeptide beta-1,4-galactosyltransferase (EC 2.4.1.38). Genes: B4GALT3 (A0A6I8PKZ8)
  N-acetyl-D-glucosamine + UDP-alpha-D-galactose = beta-D-galactosyl-(1->4)-N-acetyl-D-glucosamine + UDP + H(+) [RHEA:17745]
  a beta-D-GlcNAc-(1->3)-beta-D-Gal-(1->4)-beta-D-Glc-(1<->1)-Cer(d18:1(4E)) + UDP-alpha-D-galactose = a neolactoside nLc4Cer(d18:1(4E)) + UDP + H(+) [RHEA:31499]
  an N-acetyl-beta-D-glucosaminyl derivative + UDP-alpha-D-galactose = a beta-D-galactosyl-(1->4)-N-acetyl-beta-D-glucosaminyl derivative + UDP + H(+) [RHEA:22932]
  a beta-D-glucosylceramide + UDP-alpha-D-galactose = a beta-D-galactosyl-(1->4)-beta-D-glucosyl-(1<->1)-ceramide + UDP + H(+) [RHEA:62552]
  a neolactoside IV(3)-beta-GlcNAc-nLc4Cer + UDP-alpha-D-galactose = a neolactoside nLc6Cer + UDP + H(+) [RHEA:62548]
Member: N-acetylglucosaminyl-proteoglycan 4-beta-glucuronosyltransferase (EC 2.4.1.225). Genes: EXT1 (F6REL4)
  3-O-{alpha-D-GlcNAc-[(1->4)-beta-D-GlcA-(1->4)-alpha-D-GlcNAc](n)-(1->4)-beta-D-GlcA-(1->3)-beta-D-Gal-(1->3)-beta-D-Gal-(1->4)-beta-D-Xyl}-L-seryl-[protein] + UDP-alpha-D-glucuronate = 3-O-{[(1->4)-beta-D-GlcA-(1->4)-alpha-D-GlcNAc](n+1)-(1->4)-beta-D-GlcA-(1->3)-beta-D-Gal-(1->3)-beta-D-Gal-(1->4)-beta-D-Xyl}-L-seryl-[protein] + UDP + H(+) [RHEA:20908]
Member: dolichyl-diphosphooligosaccharide--protein glycotransferase (EC 2.4.99.18). Genes: STT3A (F6UR52), STT3B (F7BCX6)
  a di-trans,poly-cis-dolichyl diphosphooligosaccharide + L-asparaginyl-[protein] = N(4)-(oligosaccharide-(1->4)-N-acetyl-beta-D-glucosaminyl-(1->4)-N-acetyl-beta-D-glucosaminyl)-L-asparaginyl-[protein] + a di-trans,poly-cis-dolichyl diphosphate + H(+) [RHEA:22980]
Member: galactosylgalactosylxylosylprotein 3-beta-glucuronosyltransferase (EC 2.4.1.135). Genes: B3GAT3 (F6QV89), B3GAT1 (F7EZN6), B3GAT2 (A0A6I8NMX2)
  3-O-(beta-D-galactosyl-(1->3)-beta-D-galactosyl-(1->4)-beta-D-xylosyl)-L-seryl-[protein] + UDP-alpha-D-glucuronate = 3-O-(beta-D-GlcA-(1->3)-beta-D-Gal-(1->3)-beta-D-Gal-(1->4)-beta-D-Xyl)-L-seryl-[protein] + UDP + H(+) [RHEA:24168]
Member: GDP-Man:Man3GlcNAc2-PP-dolichol alpha-1,2-mannosyltransferase (EC 2.4.1.131). Genes: ALG11 (F6W757)
  an alpha-D-Man-(1->3)-[alpha-D-Man-(1->6)]-beta-D-Man-(1->4)-beta-D-GlcNAc-(1->4)-alpha-D-GlcNAc-diphospho-di-trans,poly-cis-dolichol + 2 GDP-alpha-D-mannose = an alpha-D-Man-(1->2)-alpha-D-Man-(1->2)-alpha-D-Man-(1->3)-[alpha-D-Man-(1->6)]-beta-D-Man-(1->4)-beta-D-GlcNAc-(1->4)-alpha-D-GlcNAc-diphospho-di-trans,poly-cis-dolichol + 2 GDP + 2 H(+) [RHEA:29523]
Member: dolichyl-P-Man:Man7GlcNAc2-PP-dolichol alpha-1,6-mannosyltransferase (EC 2.4.1.260). Genes: ALG12 (F7BNE5)
  an alpha-D-Man-(1->2)-alpha-D-Man-(1->2)-alpha-D-Man-(1->3)-[alpha-D-Man-(1->2)-alpha-D-Man-(1->3)-alpha-D-Man-(1->6)]-beta-D-Man-(1->4)-beta-D-GlcNAc-(1->4)-alpha-D-GlcNAc-diphospho-di-trans,poly-cis-dolichol + a di-trans,poly-cis-dolichyl beta-D-mannosyl phosphate = an alpha-D-Man-(1->2)-alpha-D-Man-(1->2)-alpha-D-Man-(1->3)-[alpha-D-Man-(1->2)-alpha-D-Man-(1->3)-[alpha-D-Man-(1->6)]-alpha-D-Man-(1->6)]-beta-D-Man-(1->4)-beta-D-GlcNAc-(1->4)-alpha-D-GlcNAc-diphospho-di-trans,poly-cis-dolichol + a di-trans,poly-cis-dolichyl phosphate + H(+) [RHEA:29535]
Member: dolichyl-P-Glc:Man9GlcNAc2-PP-dolichol alpha-1,3-glucosyltransferase (EC 2.4.1.267). Genes: ALG6 (F6PL55)
  an alpha-D-Man-(1->2)-alpha-D-Man-(1->2)-alpha-D-Man-(1->3)-[alpha-D-Man-(1->2)-alpha-D-Man-(1->3)-[alpha-D-Man-(1->2)-alpha-D-Man-(1->6)]-alpha-D-Man-(1->6)]-beta-D-Man-(1->4)-beta-D-GlcNAc-(1->4)-alpha-D-GlcNAc-diphospho-di-trans,poly-cis-dolichol + a di-trans,poly-cis-dolichyl beta-D-glucosyl phosphate = an alpha-D-Glc-(1->3)-alpha-D-Man-(1->2)-alpha-D-Man-(1->2)-alpha-D-Man-(1->3)-[alpha-D-Man-(1->2)-alpha-D-Man-(1->3)-[alpha-D-Man-(1->2)-alpha-D-Man-(1->6)]-alpha-D-Man-(1->6)]-beta-D-Man-(1->4)-beta-D-GlcNAc-(1->4)-alpha-D-GlcNAc-diphospho-di-trans,poly-cis-dolichol + a di-trans,poly-cis-dolichyl phosphate + H(+) [RHEA:30635]
Member: glucosylceramide beta-1,4-galactosyltransferase (EC 2.4.1.274). Genes: B4GALT5 (A0A6I8NAI4), B4GALT6 (A0A6I8PGX7)
  a beta-D-glucosyl-(1<->1')-N-acylsphing-4-enine + UDP-alpha-D-galactose = a beta-D-Gal-(1->4)-beta-D-Glc-(1<->1)-Cer(d18:1(4E)) + UDP + H(+) [RHEA:31495]
Member: protein O-mannose beta-1,4-N-acetylglucosaminyltransferase (EC 2.4.1.312). Genes: POMGNT2 (F6TKM2)
  3-O-(alpha-D-mannosyl)-L-threonyl-[protein] + UDP-N-acetyl-alpha-D-glucosamine = 3-O-(N-acetyl-beta-D-glucosaminyl-(1->4)-alpha-D-mannosyl)-L-threonyl-[protein] + UDP + H(+) [RHEA:37663]
Member. Genes: B4GAT1 (F7E7G5)
  3-O-[beta-D-Xyl-(1->4)-Rib-ol-P-Rib-ol-P-3-beta-D-GalNAc-(1->3)-beta-D-GlcNAc-(1->4)-(O-6-P-alpha-D-Man)]-Thr-[protein] + UDP-alpha-D-glucuronate = 3-O-[beta-D-GlcA-(1->3)-beta-D-Xyl-(1->4)-Rib-ol-P-Rib-ol-P-3-beta-D-GalNAc-(1->3)-beta-D-GlcNAc-(1->4)-(O-6-P-alpha-D-Man)]-Thr-[protein] + UDP + H(+) [RHEA:46860]
Member. Genes: LOC100080706 (K7EHC9)
  a ganglioside GM1 + GDP-beta-L-fucose = a ganglioside Fuc-GM1 + GDP + H(+) [RHEA:48292]
Member: polypeptide N-acetylgalactosaminyltransferase (EC 2.4.1.41). Genes: ENSOANG00000003214.3 (F6TI64), GALNT7 (F6U0N9), GALNT14 (F6ZDP9), GALNT11 (F7B003), GALNT10 (F7C6X4), GALNT9 (F7EYQ8), GALNT2 (F7FNW7), GALNT16 (F7FTP9), ENSOANG00000045948.1 (A0A6I8NFE1), GALNT17 (A0A6I8P296)
  L-threonyl-[protein] + UDP-N-acetyl-alpha-D-galactosamine = a 3-O-[N-acetyl-alpha-D-galactosaminyl]-L-threonyl-[protein] + UDP + H(+) [RHEA:52424]
  L-seryl-[protein] + UDP-N-acetyl-alpha-D-galactosamine = a 3-O-[N-acetyl-alpha-D-galactosaminyl]-L-seryl-[protein] + UDP + H(+) [RHEA:23956]
Member: ditrans,polycis-polyprenyl diphosphate synthase [(2E,6E)-farnesyl diphosphate specific] (EC 2.5.1.87). Genes: NUS1 (A0A6I8NVH5)
  n isopentenyl diphosphate + (2E,6E)-farnesyl diphosphate = a di-trans,poly-cis-polyprenyl diphosphate + n diphosphate [RHEA:53008]
Member: dolichyl-phosphate-mannose--protein mannosyltransferase (EC 2.4.1.109). Genes: POMT2 (F6RIS2), POMT1 (F7EGE8)
  a di-trans,poly-cis-dolichyl beta-D-mannosyl phosphate + L-threonyl-[protein] = 3-O-(alpha-D-mannosyl)-L-threonyl-[protein] + a di-trans,poly-cis-dolichyl phosphate + H(+) [RHEA:53396]
  a di-trans,poly-cis-dolichyl beta-D-mannosyl phosphate + L-seryl-[protein] = 3-O-(alpha-D-mannosyl)-L-seryl-[protein] + a di-trans,poly-cis-dolichyl phosphate + H(+) [RHEA:17377]
Member: D-ribitol-5-phosphate cytidylyltransferase (EC 2.7.7.40). Genes: CRPPA (A0A6I8MXA3)
  D-ribulose 5-phosphate + CTP + H(+) = CDP-D-ribulose + diphosphate [RHEA:53612]
  D-ribitol 5-phosphate + CTP + H(+) = CDP-L-ribitol + diphosphate [RHEA:12456]
  D-ribose 5-phosphate + CTP + H(+) = CDP-D-ribose + diphosphate [RHEA:53872]
Member: D-ribitol-5-phosphate cytidylyltransferase (EC 2.7.7.40). Genes: CRPPA (A0A6I8NDS2)
  D-ribose 5-phosphate + CTP + H(+) = CDP-D-ribose + diphosphate [RHEA:53872]
  D-ribitol 5-phosphate + CTP + H(+) = CDP-L-ribitol + diphosphate [RHEA:12456]
  D-ribulose 5-phosphate + CTP + H(+) = CDP-D-ribulose + diphosphate [RHEA:53612]
Member: D-ribitol-5-phosphate cytidylyltransferase (EC 2.7.7.40). Genes: CRPPA (A0A6I8NA92)
  D-ribose 5-phosphate + CTP + H(+) = CDP-D-ribose + diphosphate [RHEA:53872]
  D-ribulose 5-phosphate + CTP + H(+) = CDP-D-ribulose + diphosphate [RHEA:53612]
  D-ribitol 5-phosphate + CTP + H(+) = CDP-L-ribitol + diphosphate [RHEA:12456]
Member. Genes: POMGNT1 (A0A6I8NSD2)
  3-O-(alpha-D-mannosyl)-L-threonyl-[protein] + UDP-N-acetyl-alpha-D-glucosamine = 3-O-(N-acetyl-beta-D-glucosaminyl-(1->2)-alpha-D-mannosyl)-L-threonyl-[protein] + UDP + H(+) [RHEA:54128]
Member. Genes: ENSOANG00000010141.2 (F7F5S0)
  an N-acetyl-alpha-neuraminyl-(2->3)-beta-D-galactosyl-(1->4)-N-acetyl-beta-D-glucosaminyl derivative + GDP-beta-L-fucose = an alpha-Neu5Ac-(2->3)-beta-D-Gal-(1->4)-[alpha-L-Fuc-(1->3)]-beta-D-GlcNAc derivative + GDP + H(+) [RHEA:56076]
Member: 4-galactosyl-N-acetylglucosaminide 3-alpha-L-fucosyltransferase (EC 2.4.1.152); 3-galactosyl-N-acetylglucosaminide 4-alpha-L-fucosyltransferase (EC 2.4.1.65). Genes: ENSOANG00000005427.2 (F6Q029), LOC100078413 (F7C2W2), ENSOANG00000036331.1 (F7F556), LOC100092622 (F7F561)
  an N-acetyl-alpha-neuraminyl-(2->3)-beta-D-galactosyl-(1->4)-N-acetyl-beta-D-glucosaminyl derivative + GDP-beta-L-fucose = an alpha-Neu5Ac-(2->3)-beta-D-Gal-(1->4)-[alpha-L-Fuc-(1->3)]-beta-D-GlcNAc derivative + GDP + H(+) [RHEA:56076]
  a beta-D-galactosyl-(1->4)-N-acetyl-beta-D-glucosaminyl derivative + GDP-beta-L-fucose = a beta-D-galactosyl-(1->4)-[alpha-L-fucosyl-(1->3)]-N-acetyl-beta-D-glucosaminyl derivative + GDP + H(+) [RHEA:14257]
  an alpha-Neu5Ac-(2->3)-beta-D-Gal-(1->4)-beta-D-GlcNAc-(1->3)-beta-D-Gal-(1->4)-[alpha-L-Fuc-(1->3)]-beta-D-GlcNAc derivative + GDP-beta-L-fucose = an alpha-Neu5Ac-(2->3)-beta-D-Gal-(1->4)-[alpha-L-Fuc-(1->3)]-beta-D-GlcNAc-(1->3)-beta-D-Gal-(1->4)-[alpha-L-Fuc-(1->3)]-beta-D-GlcNAc derivative + GDP + H(+) [RHEA:52864]
  beta-D-galactosyl-(1->4)-N-acetyl-D-glucosamine + GDP-beta-L-fucose = beta-D-galactosyl-(1->4)-[alpha-L-fucosyl-(1->3)]-N-acetyl-D-glucosamine + GDP + H(+) [RHEA:62824]
  a beta-D-galactosyl-(1->3)-N-acetyl-beta-D-glucosaminyl derivative + GDP-beta-L-fucose = a beta-D-galactosyl-(1->3)-[alpha-L-fucosyl-(1->4)]-N-acetyl-beta-D-glucosaminyl derivative + GDP + H(+) [RHEA:23628]
  an alpha-Neu5Ac-(2->3)-beta-D-Gal-(1->3)-D-GlcNAc derivative + GDP-beta-L-fucose = an alpha-Neu5Ac-(2->3)-beta-D-Gal-(1->3)-[alpha-L-Fuc-(1->4)]-beta-D-GlcNAc derivative + GDP + H(+) [RHEA:62904]
Member: 4-galactosyl-N-acetylglucosaminide 3-alpha-L-fucosyltransferase (EC 2.4.1.152). Genes: FUT9 (F7D2K7)
  an N-acetyl-alpha-neuraminyl-(2->3)-beta-D-galactosyl-(1->4)-N-acetyl-beta-D-glucosaminyl derivative + GDP-beta-L-fucose = an alpha-Neu5Ac-(2->3)-beta-D-Gal-(1->4)-[alpha-L-Fuc-(1->3)]-beta-D-GlcNAc derivative + GDP + H(+) [RHEA:56076]
  a beta-D-galactosyl-(1->4)-N-acetyl-beta-D-glucosaminyl derivative + GDP-beta-L-fucose = a beta-D-galactosyl-(1->4)-[alpha-L-fucosyl-(1->3)]-N-acetyl-beta-D-glucosaminyl derivative + GDP + H(+) [RHEA:14257]
  an alpha-Neu5Ac-(2->3)-beta-D-Gal-(1->4)-beta-D-GlcNAc-(1->3)-beta-D-Gal-(1->4)-beta-D-GlcNAc derivative + GDP-beta-L-fucose = an alpha-Neu5Ac-(2->3)-beta-D-Gal-(1->4)-beta-D-GlcNAc-(1->3)-beta-D-Gal-(1->4)-[alpha-L-Fuc-(1->3)]-beta-D-GlcNAc derivative + GDP + H(+) [RHEA:68044]
  a neolactoside nLc4Cer + GDP-beta-L-fucose = a neolactoside III(3)-alpha-Fuc-nLc4Cer + GDP + H(+) [RHEA:48376]
  beta-D-Gal-(1->4)-beta-D-GlcNAc-(1->3)-beta-D-Gal-(1->4)-D-Glc + GDP-beta-L-fucose = beta-D-Gal-(1->4)-[alpha-L-Fuc-(1->3)]-beta-D-GlcNAc-(1->3)-beta-D-Gal-(1->4)-D-Glc + GDP + H(+) [RHEA:77187]
  alpha-D-galactosyl-(1->3)-beta-D-galactosyl-(1->4)-N-acetyl-beta-D-glucosaminyl-(1->3)-beta-D-galactosyl-(1->4)-beta-D-glucosyl-(1<->1')-ceramide + GDP-beta-L-fucose = a neolactoside IV(3)-alpha-Gal,III(3)-alpha-Fuc-nLc4Cer + GDP + H(+) [RHEA:48380]
  alpha-N-glycoloylneuraminosyl-(2->3)-beta-D-galactosyl-(1->4)-N-acetyl-beta-D-glucosaminyl-(1->3)-beta-D-galactosyl-(1->4)-N-acetyl-beta-D-glucosaminyl-(1->3)-beta-D-galactosyl-(1->4)-beta-D-glucosyl-(1<->1')-ceramide + GDP-beta-L-fucose = alpha-N-glycoloylneuraminosyl-(2->3)-beta-D-galactosyl-(1->4)-N-acetyl-beta-D-glucosaminyl-(1->3)-beta-D-galactosyl-(1->4)-[alpha-L-fucosyl-(1->3)]-N-acetyl-beta-D-glucosaminyl-(1->3)-beta-D-galactosyl-(1->4)-beta-D-glucosyl-(1<->1')-ceramide + GDP + H(+) [RHEA:48388]
  an alpha-L-Fuc-(1->2)-beta-D-Gal-(1->4)-beta-D-GlcNAc derivative + GDP-beta-L-fucose = an alpha-L-Fuc-(1->2)-beta-D-Gal-(1->4)-[alpha-L-Fuc-(1->3)]-beta-D-GlcNAc derivative + GDP + H(+) [RHEA:77191]
Member: 4-galactosyl-N-acetylglucosaminide 3-alpha-L-fucosyltransferase (EC 2.4.1.152). Genes: ENSOANG00000038002.1 (A0A6I8NR09)
  an N-acetyl-alpha-neuraminyl-(2->3)-beta-D-galactosyl-(1->4)-N-acetyl-beta-D-glucosaminyl derivative + GDP-beta-L-fucose = an alpha-Neu5Ac-(2->3)-beta-D-Gal-(1->4)-[alpha-L-Fuc-(1->3)]-beta-D-GlcNAc derivative + GDP + H(+) [RHEA:56076]
  a beta-D-galactosyl-(1->4)-N-acetyl-beta-D-glucosaminyl derivative + GDP-beta-L-fucose = a beta-D-galactosyl-(1->4)-[alpha-L-fucosyl-(1->3)]-N-acetyl-beta-D-glucosaminyl derivative + GDP + H(+) [RHEA:14257]
  an alpha-Neu5Ac-(2->3)-beta-D-Gal-(1->4)-beta-D-GlcNAc-(1->3)-beta-D-Gal-(1->4)-beta-D-GlcNAc derivative + GDP-beta-L-fucose = an alpha-Neu5Ac-(2->3)-beta-D-Gal-(1->4)-beta-D-GlcNAc-(1->3)-beta-D-Gal-(1->4)-[alpha-L-Fuc-(1->3)]-beta-D-GlcNAc derivative + GDP + H(+) [RHEA:68044]
  an alpha-Neu5Ac-(2->3)-beta-D-Gal-(1->4)-beta-D-GlcNAc6S derivative + GDP-beta-L-fucose = an alpha-Neu5Ac-(2->3)-beta-D-Gal-(1->4)-[alpha-L-Fuc-(1->3)]-beta-D-GlcNAc6S derivative + GDP + H(+) [RHEA:62004]
Member. Genes: UGGT2 (F6V8T5), UGGT1 (F7CN89)
  N(4)-(alpha-D-Man-(1->2)-alpha-D-Man-(1->2)-alpha-D-Man-(1->3)-[alpha-D-Man-(1->2)-alpha-D-Man-(1->3)-[alpha-D-Man-(1->2)-alpha-D-Man-(1->6)]-alpha-D-Man-(1->6)]-beta-D-Man-(1->4)-beta-D-GlcNAc-(1->4)-beta-D-GlcNAc)-L-asparaginyl-[protein] (N-glucan mannose isomer 9A1,2,3B1,2,3) + UDP-alpha-D-glucose = N(4)-(alpha-D-Glc-(1->3)-alpha-D-Man-(1->2)-alpha-D-Man-(1->2)-alpha-D-Man-(1->3)-[alpha-D-Man-(1->2)-alpha-D-Man-(1->3)-[alpha-D-Man-(1->2)-alpha-D-Man-(1->6)]-alpha-D-Man-(1->6)]-beta-D-Man-(1->4)-beta-D-GlcNAc-(1->4)-beta-D-GlcNAc)-L-asparaginyl-[protein] + UDP + H(+) [RHEA:61304]
Member: peptide-O-fucosyltransferase (EC 2.4.1.221). Genes: POFUT1 (F7FQ87)
  L-seryl-[protein] + GDP-beta-L-fucose = 3-O-(alpha-L-fucosyl)-L-seryl-[protein] + GDP + H(+) [RHEA:63644]
  L-threonyl-[protein] + GDP-beta-L-fucose = 3-O-(alpha-L-fucosyl)-L-threonyl-[protein] + GDP + H(+) [RHEA:70491]
Member: peptide-O-fucosyltransferase (EC 2.4.1.221). Genes: ENSOANG00000007852.3 (F7EG34), POFUT1 (F7FQH7), POFUT4 (A0A6I8PN72)
  L-threonyl-[protein] + GDP-beta-L-fucose = 3-O-(alpha-L-fucosyl)-L-threonyl-[protein] + GDP + H(+) [RHEA:70491]
  L-seryl-[protein] + GDP-beta-L-fucose = 3-O-(alpha-L-fucosyl)-L-seryl-[protein] + GDP + H(+) [RHEA:63644]
Other members. Genes: DPM3 (F6PG52), RPN1 (F6QPQ2), MAGT1 (F6RV39), ALG9 (F6SAF7), GALNT5 (F6WTJ5), GALNT13 (F6WTZ3), TUSC3 (F6WYT4), GALNT12 (F6X0N1), OSTC (F6XNQ7), TMTC3 (F7C5H7), TMTC2 (F7CI20), GALNT15 (F7CRR9), TMTC4 (F7CU82), GALNT1 (F7ES82), RPN2 (A0A6I8MXA0), TMTC1 (A0A6I8N341), DDOST (A0A6I8NA39), GALNT18 (A0A6I8NFM3), DPM2 (A0A6I8NME9), GALNT7 (A0A6I8NNL0), DAD1 (A0A6I8NZF8), OGT (A0A6I8PCF7), ENSOANG00000038394.1 (A0A6I8PNF6)
